RNA processing > organelle machinery > plastidial mRNA stabilisation > ribonucleoprotein (CP29)
Vaccinium macrocarpon, MapMan bin assignment (PLAZA 5.0)

Identifier: 16.11.2.1
Parent bin: RNA processing > organelle machinery > plastidial mRNA stabilisation

Genes assigned to this bin (2):
- vmacro20028
- vmacro08766
